One subsystem of EMBL GEMs Bacillus weihaiensis Alg07, a genome-scale metabolic model of Bacillus weihaiensis Alg07: 5 reactions and 6 genes.
The model file names no subsystems; reactions are grouped by the subsystem or pathway that their identifiers have in BiGG, VMH, KEGG or MetaCyc, so a group may be only a fragment of its pathway.

1. 4 amino 5 hydroxymethyl 2 methylpyrimidine synthetase
   5-amino-1-(5-phospho-D-ribosyl)imidazole + H2O => 4-Amino-5-hydroxymethyl-2-methylpyrimidine + Glycolaldehyde + 0.5 O2 + Phosphate  (cytosol)
   Genes: WP_099092774.1

2. Biotin synthase, EC 2.8.1.6
   Dethiobiotin + 2 Sulfur => Biotin + H+ + Hydrogen sulfide  (cytosol)
   Genes: WP_072579504.1

3. Uroporphyrinogen methyltransferase, EC 2.1.1.107
   2 S-Adenosyl-L-methionine + Uroporphyrinogen III => 2 S-Adenosyl-L-homocysteine + 2 H+ + Dihydrosirohydrochlorin  (cytosol)
   Genes: WP_072579868.1 or WP_099092764.1

4. Sirohydrochlorin dehydrogenase  NAD, EC 1.3.1.76
   NAD+ + Dihydrosirohydrochlorin => H+ + NADH + Sirohydrochlorin  (cytosol)
   Genes: WP_072580102.1

5. Sirohydrochlorin ferrochetalase, EC 4.99.1.4
   Fe2+ + Sirohydrochlorin => 2 H+ + Siroheme  (cytosol)
   Genes: WP_072580103.1

Genes: WP_099092774.1, WP_072579504.1, WP_072580102.1, WP_072580103.1, WP_072579868.1, WP_099092764.1

Subsystem: Coenzymes and prosthetic groups